Thiamine metabolism - Mycobacterium ostraviense
KEGG pathway mot00730
Organism: Mycobacterium ostraviense (Prokaryotes > Bacteria > Actinomycetota > Mycobacterium)
Genes are placed on KEGG's reference pathway by orthology. The organism may not use every step.
Only part of this genome's gene assignments is listed here.
Class: Metabolism > Metabolism of cofactors and vitamins

Thiamine biosynthesis, prokaryotes, AIR (+ DXP/glycine) => TMP/TPP (module M00895, partly present)
Step 1: Sulfur-carrier protein => Adenylyl-[sulfur-carrier protein]. Reaction R07459.
Step 2: Adenylyl-[sulfur-carrier protein] => Thiocarboxy-[sulfur-carrier protein]. Reaction R07461.
Step 3: New starting compound: Glycine => Iminoglycine. Glycine + Oxygen <=> Iminoglycine + Hydrogen peroxide (R07463, EC 1.4.3.19). Catalysed by glycine oxidase: thiO (LTS72_22400).
Step 4: 1-Deoxy-D-xylulose 5-phosphate + Iminoglycine + Thiocarboxy-[sulfur-carrier protein] => 2-[(2R,5Z)-2-Carboxy-4-methylthiazol-5(2H)-ylidene]ethyl phosphate. 1-Deoxy-D-xylulose 5-phosphate + Iminoglycine + Thiocarboxy-[sulfur-carrier protein] <=> 2-[(2R,5Z)-2-Carboxy-4-methylthiazol-5(2H)-ylidene]ethyl phosphate + Sulfur-carrier protein + 2 H2O (R10247, EC 2.8.1.10). Catalysed by thiazole synthase: LTS72_22390.
Step 5: 2-[(2R,5Z)-2-Carboxy-4-methylthiazol-5(2H)-ylidene]ethyl phosphate => 2-(2-Carboxy-4-methylthiazol-5-yl)ethyl phosphate. Reaction R09977.
Step 6: New starting compound: Aminoimidazole ribotide => 4-Amino-2-methyl-5-(phosphooxymethyl)pyrimidine. Aminoimidazole ribotide + S-Adenosyl-L-methionine <=> 4-Amino-2-methyl-5-(phosphooxymethyl)pyrimidine + 5'-Deoxyadenosine + L-Methionine + Formate + CO (R03472, EC 4.1.99.17). Catalysed by phosphomethylpyrimidine synthase: thiC (LTS72_22330).
Step 7: 4-Amino-2-methyl-5-(phosphooxymethyl)pyrimidine => 4-Amino-5-hydroxymethyl-2-methylpyrimidine diphosphate. ATP + 4-Amino-2-methyl-5-(phosphooxymethyl)pyrimidine <=> ADP + 4-Amino-5-hydroxymethyl-2-methylpyrimidine diphosphate (R04509, EC 2.7.4.7). Catalysed by hydroxymethylpyrimidine/phosphomethylpyrimidine kinase: thiD (LTS72_22335).
Step 8: 4-Amino-5-hydroxymethyl-2-methylpyrimidine diphosphate + 2-(2-Carboxy-4-methylthiazol-5-yl)ethyl phosphate => Thiamin monophosphate. 4-Amino-5-hydroxymethyl-2-methylpyrimidine diphosphate + 2-(2-Carboxy-4-methylthiazol-5-yl)ethyl phosphate <=> Thiamin monophosphate + Diphosphate + CO2 (R10712, EC 2.5.1.3). Catalysed by thiamine-phosphate pyrophosphorylase: thiE (LTS72_22405).
Step 9: Thiamin monophosphate => Thiamin diphosphate. Reaction R00617.

Thiamine salvage pathway, HMP/HET => TMP (module M00899, partly present)
Step 1: 5-(2-Hydroxyethyl)-4-methylthiazole => 4-Methyl-5-(2-phosphooxyethyl)thiazole. Reaction R04448.
Step 2: New starting compound: 4-Amino-5-hydroxymethyl-2-methylpyrimidine => 4-Amino-2-methyl-5-(phosphooxymethyl)pyrimidine. ATP + 4-Amino-5-hydroxymethyl-2-methylpyrimidine <=> ADP + 4-Amino-2-methyl-5-(phosphooxymethyl)pyrimidine (R03471, EC 2.7.1.49). Catalysed by hydroxymethylpyrimidine/phosphomethylpyrimidine kinase: thiD.
Step 3: 4-Amino-2-methyl-5-(phosphooxymethyl)pyrimidine => 4-Amino-5-hydroxymethyl-2-methylpyrimidine diphosphate. Reaction R04509 (thiD), as in step 7 of module M00895.
Step 4: 4-Amino-5-hydroxymethyl-2-methylpyrimidine diphosphate + 4-Methyl-5-(2-phosphooxyethyl)thiazole => Thiamin monophosphate. 4-Amino-5-hydroxymethyl-2-methylpyrimidine diphosphate + 4-Methyl-5-(2-phosphooxyethyl)thiazole <=> Diphosphate + Thiamin monophosphate (R03223, EC 2.5.1.3). Catalysed by thiamine-phosphate pyrophosphorylase: thiE.

Further reactions
* Thiamin monophosphate => Thiamine. Thiamin monophosphate + H2O <=> Thiamine + Orthophosphate (R02135, EC 3.1.3.100). Catalysed by ribosome biogenesis GTPase / thiamine phosphate phosphatase: rsgA (LTS72_18665).
* Thiamin diphosphate => Thiamin monophosphate. Thiamin diphosphate + H2O <=> Thiamin monophosphate + Orthophosphate (R00615, EC 3.6.1.-). Catalysed by ribosome biogenesis GTPase / thiamine phosphate phosphatase: rsgA.
* Thiamin diphosphate => Thiamin triphosphate. Thiamin diphosphate + ADP <=> Thiamin triphosphate + AMP (R11319, EC 2.7.4.3). Catalysed by adenylate kinase: LTS72_20320.
* D-Glyceraldehyde 3-phosphate + Pyruvate => 1-Deoxy-D-xylulose 5-phosphate. Pyruvate + D-Glyceraldehyde 3-phosphate <=> 1-Deoxy-D-xylulose 5-phosphate + CO2 (R05636, EC 2.2.1.7). Catalysed by 1-deoxy-D-xylulose-5-phosphate synthase: dxs (LTS72_14570).
